CDP-diacylglycerol biosynthesis in Eurystomus gularis

Class: Phospholipid metabolism. Proteins placed by automatic annotation (unreviewed entries).

Sub-pathway: CDP-diacylglycerol from sn-glycerol 3-phosphate
Step 3 of 3: phosphatidate cytidylyltransferase (EC 2.7.7.41). Genes: Cds2 (EURGUL_R14052, A0A7L4CY52)
  a 1,2-diacyl-sn-glycero-3-phosphate + CTP + H(+) = a CDP-1,2-diacyl-sn-glycerol + diphosphate [RHEA:16229]
  1-octadecanoyl-2-(5Z,8Z,11Z,14Z-eicosatetraenoyl)-sn-glycero-3-phosphate + CTP + H(+) = 1-octadecanoyl-2-(5Z,8Z,11Z,14Z-eicosatetraenoyl)-sn-glycero-3-cytidine-5'-diphosphate + diphosphate [RHEA:45648]
  1-octadecanoyl-2-(4Z,7Z,10Z,13Z,16Z,19Z-docosahexaenoyl)-sn-glycero-3-phosphate + CTP + H(+) = 1-octadecanoyl-2-(4Z,7Z,10Z,13Z,16Z,19Z-docosahexaenoyl)-sn-glycero-3-cytidine-5'-diphosphate + diphosphate [RHEA:45668]
  1,2-di-(9Z-octadecenoyl)-sn-glycero-3-phosphate + CTP + H(+) = 1,2-di-(9Z-octadecenoyl)-sn-glycero-3-cytidine-5'-diphosphate + diphosphate [RHEA:45676]
  1-hexadecanoyl-2-(5Z,8Z,11Z,14Z-eicosatetraenoyl)-sn-glycero-3-phosphate + CTP + H(+) = 1-hexadecanoyl-2-(5Z,8Z,11Z,14Z-eicosatetraenoyl)-sn-glycero-3-cytidine-5'-diphosphate + diphosphate [RHEA:45652]
  1,2-di-(5Z,8Z,11Z,14Z)-eicosatetraenoyl-sn-glycero-3-phosphate + CTP + H(+) = 1,2-di-(5Z,8Z,11Z,14Z-eicosatetraenoyl)-sn-glycero-3-cytidine-5'-diphosphate + diphosphate [RHEA:45656]
  1-octadecanoyl-2-(9Z,12Z-octadecadienoyl)-sn-glycero-3-phosphate + CTP + H(+) = 1-octadecanoyl-2-(9Z,12Z-octadecadienoyl)-sn-glycero-3-cytidine-5'-diphosphate + diphosphate [RHEA:45660]
  1,2-di-(9Z,12Z-octadecadienoyl)-sn-glycero-3-phosphate + CTP + H(+) = 1,2-di-(9Z,12Z-octadecadienoyl)-sn-glycero-3-cytidine-5'-diphosphate + diphosphate [RHEA:45672]
  1-octadecanoyl-2-(9Z-octadecenoyl)-sn-glycero-3-phosphate + CTP + H(+) = 1-octadecanoyl-2-(9Z-octadecenoyl)-sn-glycero-3-cytidine-5'-diphosphate + diphosphate [RHEA:45664]
Step 3 of 3: phosphatidate cytidylyltransferase (EC 2.7.7.41). Genes: Cds1 (EURGUL_R11193, A0A7L4D6V2)
  a 1,2-diacyl-sn-glycero-3-phosphate + CTP + H(+) = a CDP-1,2-diacyl-sn-glycerol + diphosphate [RHEA:16229]
  1-octadecanoyl-2-(4Z,7Z,10Z,13Z,16Z,19Z-docosahexaenoyl)-sn-glycero-3-phosphate + CTP + H(+) = 1-octadecanoyl-2-(4Z,7Z,10Z,13Z,16Z,19Z-docosahexaenoyl)-sn-glycero-3-cytidine-5'-diphosphate + diphosphate [RHEA:45668]
  1-hexadecanoyl-2-(5Z,8Z,11Z,14Z-eicosatetraenoyl)-sn-glycero-3-phosphate + CTP + H(+) = 1-hexadecanoyl-2-(5Z,8Z,11Z,14Z-eicosatetraenoyl)-sn-glycero-3-cytidine-5'-diphosphate + diphosphate [RHEA:45652]
  1,2-di-(9Z,12Z-octadecadienoyl)-sn-glycero-3-phosphate + CTP + H(+) = 1,2-di-(9Z,12Z-octadecadienoyl)-sn-glycero-3-cytidine-5'-diphosphate + diphosphate [RHEA:45672]
  1-octadecanoyl-2-(9Z-octadecenoyl)-sn-glycero-3-phosphate + CTP + H(+) = 1-octadecanoyl-2-(9Z-octadecenoyl)-sn-glycero-3-cytidine-5'-diphosphate + diphosphate [RHEA:45664]
  1,2-di-(9Z-octadecenoyl)-sn-glycero-3-phosphate + CTP + H(+) = 1,2-di-(9Z-octadecenoyl)-sn-glycero-3-cytidine-5'-diphosphate + diphosphate [RHEA:45676]
  1-octadecanoyl-2-(5Z,8Z,11Z,14Z-eicosatetraenoyl)-sn-glycero-3-phosphate + CTP + H(+) = 1-octadecanoyl-2-(5Z,8Z,11Z,14Z-eicosatetraenoyl)-sn-glycero-3-cytidine-5'-diphosphate + diphosphate [RHEA:45648]
  1,2-di-(5Z,8Z,11Z,14Z)-eicosatetraenoyl-sn-glycero-3-phosphate + CTP + H(+) = 1,2-di-(5Z,8Z,11Z,14Z-eicosatetraenoyl)-sn-glycero-3-cytidine-5'-diphosphate + diphosphate [RHEA:45656]
  1-octadecanoyl-2-(9Z,12Z-octadecadienoyl)-sn-glycero-3-phosphate + CTP + H(+) = 1-octadecanoyl-2-(9Z,12Z-octadecadienoyl)-sn-glycero-3-cytidine-5'-diphosphate + diphosphate [RHEA:45660]

Not placed at a step:
Other members. Genes: Tamm41 (EURGUL_R05327, A0A7L4DB28)
